# Arginine biosynthesis - Culicoides brevitarsis
KEGG pathway cbri00220
Organism: Culicoides brevitarsis (Eukaryotes > Animals > Insects > Diptera)
Genes are placed on KEGG's reference pathway by orthology. The organism may not use every step.
Class: Metabolism > Amino acid metabolism

Ornithine-ammonia cycle (module M00978, partly present)
Step 1: Ammonia => L-Glutamine. ATP + L-Glutamate + Ammonia <=> ADP + Orthophosphate + L-Glutamine (R00253, EC 6.3.1.2). Catalysed by glutamine synthetase: Gs1 (134829577), Gs2 (134834590), 134837765.
Step 2: L-Glutamine => Carbamoyl phosphate. 2 ATP + L-Glutamine + HCO3- + H2O <=> 2 ADP + Orthophosphate + L-Glutamate + Carbamoyl phosphate (R00575, EC 6.3.5.5). Catalysed by carbamoyl-phosphate synthase / aspartate carbamoyltransferase / dihydroorotase: rudimentary (134829653).
Step 3: Carbamoyl phosphate => L-Citrulline. Reaction R01398. No gene is listed for this step.
Step 4: L-Citrulline => N-(L-Arginino)succinate. ATP + L-Citrulline + L-Aspartate <=> AMP + Diphosphate + N-(L-Arginino)succinate (R01954, EC 6.3.4.5). Catalysed by argininosuccinate synthase: Ass (134830037).
Step 5: N-(L-Arginino)succinate => L-Arginine. N-(L-Arginino)succinate <=> Fumarate + L-Arginine (R01086, EC 4.3.2.1). Catalysed by argininosuccinate lyase: Argl (134833531).
Step 6: L-Arginine => CO2 + Ammonia. Reaction R13308. No gene is listed for this step.

Further reactions
* N-Acetylornithine => L-Ornithine. N-Acetylornithine + H2O <=> Acetate + L-Ornithine (R00669, EC 3.5.1.14). Catalysed by aminoacylase: 134828064, 134834748, 134838318.
* L-Arginine => L-Ornithine + Urea. L-Arginine + H2O <=> L-Ornithine + Urea (R00551, EC 3.5.3.1). Catalysed by arginase: arg (134830933).
* L-Glutamate <=> Ammonia. L-Glutamate + NAD+ + H2O <=> 2-Oxoglutarate + Ammonia + NADH + H+ (R00243, EC 1.4.1.3). Catalysed by glutamate dehydrogenase (NAD(P)+): Gdh (134836097), 134837317.
* L-Glutamate <=> Ammonia. L-Glutamate + NADP+ + H2O <=> 2-Oxoglutarate + Ammonia + NADPH + H+ (R00248, EC 1.4.1.3). Catalysed by glutamate dehydrogenase (NAD(P)+): Gdh, 134837317.
* L-Arginine <=> L-Citrulline. 2 L-Arginine + 4 Oxygen + 3 NADPH + 3 H+ <=> 2 Nitric oxide + 2 L-Citrulline + 3 NADP+ + 4 H2O (R00557, EC 1.14.13.39). Catalysed by nitric-oxide synthase, brain: Nos (134834427).
* L-Glutamine => Ammonia. L-Glutamine + H2O <=> L-Glutamate + Ammonia (R00256, EC 3.5.1.2, 6.3.5.5). Catalysed by glutaminase: GLS (134828347), 134828349; carbamoyl-phosphate synthase / aspartate carbamoyltransferase / dihydroorotase: rudimentary.
* 2-Oxoglutarate => L-Glutamate. L-Alanine + 2-Oxoglutarate <=> Pyruvate + L-Glutamate (R00258, EC 2.6.1.2). Catalysed by alanine transaminase: 134834177.
* 2-Oxoglutarate => L-Glutamate. L-Aspartate + 2-Oxoglutarate <=> Oxaloacetate + L-Glutamate (R00355, EC 2.6.1.1). Catalysed by aspartate aminotransferase, cytoplasmic: Got1 (134827078); aspartate aminotransferase, mitochondrial: Got2 (134827802).
